Pantothenate and CoA biosynthesis in Burkholderia arboris
Subsystem of 488730.15 (emmamglass/ProbioticsAndWomensHealth), a genome-scale metabolic model of Burkholderia arboris. It holds 13 reactions and 27 genes.
The model file names no subsystems; reactions are grouped by the subsystem or pathway that their identifiers have in BiGG, VMH, KEGG or MetaCyc, so a group may be only a fragment of its pathway.
Identifiers like bpyr:ABD05_02745 are KEGG genes, often of other species, which seem to stand in for this genome's matching genes.

1. (R)-Pantoate:NADP+ 2-oxidoreductase (rxn37906_c), EC 1.1.1.169
   Pantoate + NADP <-> 2-Dehydropantoate + NADPH + H+  (cytosol)
   Genes: bpyr:ABD05_02745 or bpyr:ABD05_02965 or bcn:Bcen_6152 or bpyr:ABD05_25600

2. 3-CH3-2-OXOBUTANOATE-OH-CH3-XFER-RXN (rxn30578_c), EC 2.1.2.11
   H2O + 3-Methyl-2-oxobutanoate + 5-10-Methylenetetrahydrofolate <-> Tetrahydrofolate + 2-Dehydropantoate  (cytosol)
   Genes: bpyr:ABD05_19315 or bsem:WJ12_03370

3. Acetolactate Synthase (rxn33164_c), EC 2.2.1.6
   2 Pyruvate + H+ -> ALCTT + CO2  (cytosol)
   Genes: bsem:WJ12_00720 or bcep:APZ15_16660 or bcn:Bcen_1653 or bcep:APZ15_29500 or bur:Bcep18194_C6721 or bcon:NL30_21725 or rub:GBA63_11955

4. 2,3-Dihydroxy-3-Methylbutanoate:Nadp+ Oxidoreductase (Isomerizing) (rxn33637_c), EC 1.1.1.86
   NADPH + H+ + ALCTT <-> NADP + 2,3-Dihydroxy-isovalerate  (cytosol)
   Genes: bct:GEM_1148

5. 2,3-Dihydroxy-3-methylbutanoate hydro-lyase (rxn32553_c), EC 4.2.1.9
   2,3-Dihydroxy-isovalerate -> H2O + 3-Methyl-2-oxobutanoate  (cytosol)
   Genes: bsem:WJ12_12380 or bpyr:ABD05_29845 or bcep:APZ15_22040

6. ATP:pantothenate 4'-phosphotransferase (rxn02128_c), EC 2.7.1.33, 2.7.1.34
   Pantetheine + ATP <-> Phosphopantetheine + ADP + H+  (cytosol)
   Genes: bcep:APZ15_02405

7. Pantetheine-Phosphate Adenylyltransferase (rxn32643_c), EC 2.7.7.3
   ATP + Phosphopantetheine -> PPi + Dephospho-CoA  (cytosol)
   Genes: bcep:APZ15_01905

8. Dephospho-Coa Kinase (rxn33067_c), EC 2.7.1.24
   Dephospho-CoA + ATP -> ADP + CoA + H+  (cytosol)
   Genes: ntt:TAO_1727 or bcm:Bcenmc03_0545

9. ATP:pantothenate 4'-phosphotransferase (rxn12510_c), EC 2.7.1.33
   PAN + ATP <-> 4-phosphopantothenate + ADP + H+  (cytosol)
   Genes: bcep:APZ15_02405

10. (R)-4'-Phosphopantothenate:L-Cysteine Ligase (rxn09177_c), EC 6.3.2.5
   4-phosphopantothenate + CTP + L-Cysteine -> PPi + CMP + 2 H+ + (R)-4'-Phosphopantothenoyl-L-cysteine  (cytosol)
   Genes: bsem:WJ12_12640

11. ATP:pantothenate 4'-phosphotransferase (rxn03047_c), EC 2.7.1.33
   N-Pantothenoylcysteine + ATP <-> (R)-4'-Phosphopantothenoyl-L-cysteine + ADP + H+  (cytosol)
   Genes: bcep:APZ15_02405

12. N-[(R)-4'-Phosphopantothenoyl]-L-cysteine carboxy-lyase (rxn02341_c), EC 4.1.1.36
   (R)-4'-Phosphopantothenoyl-L-cysteine + H+ -> CO2 + Phosphopantetheine  (cytosol)
   Genes: bsem:WJ12_12640

13. CoA:apo-[acyl-carrier-protein] pantetheinephosphotransferase (rxn06023_c), EC 2.7.8.-, 2.7.8.7
   apo-ACP + CoA <-> Adenosine 3-5-bisphosphate + ACP  (cytosol)
   Genes: ahg:AHOG_18560 or nci:NCTC10296_00707 or bsem:WJ12_05315 or bcn:Bcen_5903 or ahm:TL08_17625